Pathway: Pyruvate metabolism - Rubrobacter marinus
KEGG pathway rmar00620
Organism: Rubrobacter marinus (Prokaryotes > Bacteria > Actinomycetota > Rubrobacter)
Projected from a reference pathway through KEGG orthologs, so not all of it need apply to this organism.
Class: Metabolism > Carbohydrate metabolism

Pyruvate oxidation, pyruvate => acetyl-CoA (module M00307, complete in this genome):
1) Pyruvate + Thiamin diphosphate => 2-(alpha-Hydroxyethyl)thiamine diphosphate. Pyruvate + Thiamin diphosphate <=> 2-(alpha-Hydroxyethyl)thiamine diphosphate + CO2 (R00014, EC 1.2.4.1). Catalysed by pyruvate dehydrogenase E1 component subunit alpha: GBA65_04740; pyruvate dehydrogenase E1 component subunit beta: GBA65_04745; pyruvate dehydrogenase E1 component: GBA65_15395.
2) 2-(alpha-Hydroxyethyl)thiamine diphosphate + Enzyme N6-(lipoyl)lysine <=> [Dihydrolipoyllysine-residue acetyltransferase] S-acetyldihydrolipoyllysine + Thiamin diphosphate (R03270, EC 1.2.4.1). Catalysed by pyruvate dehydrogenase E1 component subunit alpha: GBA65_04740; pyruvate dehydrogenase E1 component subunit beta: GBA65_04745; pyruvate dehydrogenase E1 component: GBA65_15395.
3) [Dihydrolipoyllysine-residue acetyltransferase] S-acetyldihydrolipoyllysine <=> Acetyl-CoA + Enzyme N6-(dihydrolipoyl)lysine. Acetyl-CoA + Enzyme N6-(dihydrolipoyl)lysine <=> CoA + [Dihydrolipoyllysine-residue acetyltransferase] S-acetyldihydrolipoyllysine (R02569, EC 2.3.1.12). Catalysed by pyruvate dehydrogenase E2 component (dihydrolipoyllysine-residue acetyltransferase): GBA65_04755, GBA65_08460, GBA65_16135, GBA65_16755.
* Alternative to steps 1-3: Pyruvate => Acetyl-CoA. Pyruvate + CoA + NAD+ <=> Acetyl-CoA + CO2 + NADH + H+ (R00209, EC 1.2.1.104). Catalysed by pyruvate dehydrogenase E1 component subunit alpha: GBA65_04740; pyruvate dehydrogenase E1 component subunit beta: GBA65_04745; pyruvate dehydrogenase E1 component: GBA65_15395; dihydrolipoyl dehydrogenase: GBA65_18640; pyruvate dehydrogenase E2 component (dihydrolipoyllysine-residue acetyltransferase): GBA65_04755, GBA65_08460, GBA65_16135, GBA65_16755.
4) Enzyme N6-(dihydrolipoyl)lysine <=> Enzyme N6-(lipoyl)lysine. Enzyme N6-(dihydrolipoyl)lysine + NAD+ <=> Enzyme N6-(lipoyl)lysine + NADH + H+ (R07618, EC 1.8.1.4). Catalysed by dihydrolipoyl dehydrogenase: GBA65_18640.

CAM (Crassulacean acid metabolism), dark (module M00168, complete in this genome):
1) Phosphoenolpyruvate + CO2 => Oxaloacetate. Orthophosphate + Oxaloacetate <=> H2O + Phosphoenolpyruvate + CO2 (R00345, EC 4.1.1.31). Catalysed by phosphoenolpyruvate carboxylase: GBA65_10130.
2) Oxaloacetate <=> (S)-Malate. (S)-Malate + NAD+ <=> Oxaloacetate + NADH + H+ (R00342, EC 1.1.1.37). Catalysed by malate dehydrogenase: GBA65_11580.

Further reactions:
* Phosphoenolpyruvate => Pyruvate. ATP + Pyruvate <=> ADP + Phosphoenolpyruvate (R00200, EC 2.7.1.40). Catalysed by pyruvate kinase: pyk (GBA65_13700).
* Acetyl phosphate => Acetate. Acetyl phosphate + H2O <=> Acetate + Orthophosphate (R00317, EC 3.6.1.7). Catalysed by acylphosphatase: GBA65_14360.
* Acetate <=> Acetyl adenylate. ATP + Acetate <=> Diphosphate + Acetyl adenylate (R00316, EC 6.2.1.1). Catalysed by acetyl-CoA synthetase: acs (GBA65_13945), GBA65_16395.
* Acetyl adenylate <=> Acetyl-CoA. Acetyl adenylate + CoA <=> AMP + Acetyl-CoA (R00236, EC 6.2.1.1). Catalysed by acetyl-CoA synthetase: acs, GBA65_16395.
* Acetyl-CoA => Acetoacetyl-CoA. 2 Acetyl-CoA <=> CoA + Acetoacetyl-CoA (R00238, EC 2.3.1.9). Catalysed by acetyl-CoA C-acetyltransferase: GBA65_02050, GBA65_16390, GBA65_16670.
* Acetyl-CoA => (S)-Malate. (S)-Malate + CoA <=> Acetyl-CoA + H2O + Glyoxylate (R00472, EC 2.3.3.9). Catalysed by malate synthase: aceB (GBA65_06225).
* (S)-Malate <=> Pyruvate. (S)-Malate + NAD+ <=> Pyruvate + CO2 + NADH + H+ (R00214, EC 1.1.1.38). Catalysed by malate dehydrogenase (oxaloacetate-decarboxylating): GBA65_04200, GBA65_12590.
* Pyruvate => Oxaloacetate. ATP + Pyruvate + HCO3- <=> ADP + Orthophosphate + Oxaloacetate (R00344, EC 6.4.1.1). Catalysed by pyruvate carboxylase: GBA65_03875.
* Acetyl-CoA => Malonyl-CoA. ATP + Acetyl-CoA + HCO3- <=> ADP + Orthophosphate + Malonyl-CoA (R00742, EC 6.4.1.2). Catalysed by acetyl-CoA carboxylase carboxyl transferase subunit alpha: GBA65_06105; acetyl-CoA carboxylase carboxyl transferase subunit beta: accD (GBA65_06100); acetyl-CoA carboxylase biotin carboxyl carrier protein: accB (GBA65_00235); acetyl-CoA/propionyl-CoA/long-chain acyl-CoA carboxylase, biotin carboxylase, biotin carboxyl carrier protein: GBA65_18330.
* Acetyl-CoA => alpha-Isopropylmalate. alpha-Isopropylmalate + CoA <=> Acetyl-CoA + 3-Methyl-2-oxobutanoic acid + H2O (R01213, EC 2.3.3.13). Catalysed by 2-isopropylmalate synthase: GBA65_03115, GBA65_03130.
* (R)-Lactate => Pyruvate. (R)-Lactate + 2 Ferricytochrome c <=> Pyruvate + 2 Ferrocytochrome c + 2 H+ (R00197, EC 1.1.2.4). Catalysed by D-lactate dehydrogenase (cytochrome): GBA65_16515.
* Phosphoenolpyruvate => Pyruvate. Nucleoside triphosphate + Pyruvate <=> NDP + Phosphoenolpyruvate (R02320, EC 2.7.1.40). Catalysed by pyruvate kinase: pyk.
* (S)-Malate <=> Fumarate. (S)-Malate <=> Fumarate + H2O (R01082, EC 4.2.1.2). Catalysed by fumarate hydratase subunit beta: GBA65_08285; fumarate hydratase, class II: GBA65_04375.
* (S)-Lactate <=> (R)-Lactate (R01450, EC 5.1.2.1). Catalysed by lactate racemase: larA (GBA65_01115).
* Acetaldehyde <=> Acetyl-CoA. Acetaldehyde + CoA + NAD+ <=> Acetyl-CoA + NADH + H+ (R00228, EC 1.2.1.10). Catalysed by acetaldehyde dehydrogenase: GBA65_17350.
* Acetaldehyde <=> Acetate. Acetaldehyde + NAD+ + H2O <=> Acetate + NADH + H+ (R00710, EC 1.2.1.3). Catalysed by aldehyde dehydrogenase (NAD+): GBA65_08300.
* Ethanol <=> Acetaldehyde. Ethanol + NAD+ <=> Acetaldehyde + NADH + H+ (R00754, EC 1.1.1.1). Catalysed by S-(hydroxymethyl)glutathione dehydrogenase / alcohol dehydrogenase: GBA65_06005; alcohol dehydrogenase, propanol-preferring: GBA65_07855.
* (R)-S-Lactoylglutathione => (R)-Lactate. (R)-S-Lactoylglutathione + H2O <=> Glutathione + (R)-Lactate (R01736, EC 3.1.2.6). Catalysed by hydroxyacylglutathione hydrolase: GBA65_11185, GBA65_12505.
* (R)-S-Lactoylglutathione <=> Methylglyoxal. (R)-S-Lactoylglutathione <=> Glutathione + Methylglyoxal (R02530, EC 4.4.1.5). Catalysed by lactoylglutathione lyase: GBA65_05195, GBA65_06910.
* Ethanol <=> Acetaldehyde. Ethanol + 2 Ferricytochrome c <=> 2 Ferrocytochrome c + Acetaldehyde + 2 H+ (R05198, EC 1.1.2.8). Catalysed by alcohol dehydrogenase (cytochrome c): GBA65_05835.

Modules complete in this genome:
* CAM (Crassulacean acid metabolism), dark (M00168)
* Pyruvate oxidation, pyruvate => acetyl-CoA (M00307)
